IRX6: predicted functional interactions
Reactome functional interaction network. Organism: Homo sapiens.

IRX6 has a predicted functional interaction (classifier score) with IRX1 (0.94), IRX2 (0.89), IRX3 (0.89).